MapMan bin: Protein modification > phosphorylation > protein kinase (WEE)
Species: Oryza alta
Database: MapMan bin assignment (PLAZA 5.0)
Identifier: 18.4.19
Parent bin: Protein modification > phosphorylation

Genes assigned to this bin (2):
- GWHGAZTO016463
- GWHGAZTO068182
